Pathway: Biosynthesis of various plant secondary metabolites - Nitrospira sp. KM1
KEGG pathway nif00999
Organism: Nitrospira sp. KM1 (Prokaryotes > Bacteria > Nitrospirota > Nitrospira)
Projected from a reference pathway through KEGG orthologs, so not all of it need apply to this organism.
Only part of this genome's gene assignments is listed here.
Class: Metabolism > Biosynthesis of other secondary metabolites

Reactions
- L-Methionine => S-Adenosyl-L-methionine. Orthophosphate + Diphosphate + S-Adenosyl-L-methionine <=> ATP + L-Methionine + H2O (R00177, EC 2.5.1.6). Catalysed by S-adenosylmethionine synthetase: metK (W02_30480).
- cis-beta-D-Glucosyl-2-hydroxycinnamate => cis-2-Hydroxycinnamate. cis-beta-D-Glucosyl-2-hydroxycinnamate + H2O <=> cis-2-Hydroxycinnamate + D-Glucose (R04998, EC 3.2.1.21). Catalysed by beta-glucosidase: bgl (W02_16760).
- 3-Dehydroshikimate => 3,5-Dehydroshikimate. 3-Dehydroshikimate + NADP+ <=> 3,5-Dehydroshikimate + NADPH + H+ (R12885, EC 1.1.1.25). Catalysed by shikimate dehydrogenase: aroE (W02_27250).
